NUFIP2: predicted functional interactions
Reactome functional interaction network. Organism: Homo sapiens.

- NUFIP2 has a predicted functional interaction (classifier score) with ATXN2L (0.89).